Organism: Nocardioides szechwanensis. Proteins placed by automatic annotation (unreviewed entries).

Sub-pathway: UDP-alpha-D-glucuronate from UDP-alpha-D-glucose
Step 1 of 1: UDP-glucose 6-dehydrogenase (EC 1.1.1.22). Genes: SAMN05192576_2738 (A0A1H0E2J8)
  UDP-alpha-D-glucose + 2 NAD(+) + H2O = UDP-alpha-D-glucuronate + 2 NADH + 3 H(+) [RHEA:23596]

Pathway: UDP-alpha-D-glucuronate biosynthesis (nucleotide-sugar biosynthesis) in Nocardioides szechwanensis.
